A KEGG organism pathway
Organism: Aliivibrio salmonicida (Prokaryotes > Bacteria > other Gammaproteobacteria > Aliivibrio)
Genes are placed on KEGG's reference pathway by orthology. The organism may not use every step.

[Reaction sequence 1]
Step 1: 5-Phospho-alpha-D-ribose 1-diphosphate + L-Glutamine => 5-Phosphoribosylamine. 5-Phosphoribosylamine + Diphosphate + L-Glutamate <=> L-Glutamine + 5-Phospho-alpha-D-ribose 1-diphosphate + H2O (R01072, EC 2.4.2.14). Catalysed by amidophosphoribosyltransferase: purF (VSAL_I1080).
Step 2: 5-Phosphoribosylamine => 5'-Phosphoribosylglycinamide. ATP + 5-Phosphoribosylamine + Glycine <=> ADP + Orthophosphate + 5'-Phosphoribosylglycinamide (R04144, EC 6.3.4.13). Catalysed by phosphoribosylamine---glycine ligase: purD (VSAL_I2843).
Step 3: 5'-Phosphoribosylglycinamide => 5'-Phosphoribosyl-N-formylglycinamide. 10-Formyltetrahydrofolate + 5'-Phosphoribosylglycinamide <=> Tetrahydrofolate + 5'-Phosphoribosyl-N-formylglycinamide (R04325, EC 2.1.2.2). Catalysed by phosphoribosylglycinamide formyltransferase 1: purN (VSAL_I2391). Alternatively: Formate + ATP + 5'-Phosphoribosylglycinamide <=> ADP + Orthophosphate + 5'-Phosphoribosyl-N-formylglycinamide (R06974, EC 6.3.1.21). Catalysed by phosphoribosylglycinamide formyltransferase 2: purT (VSAL_I1686).
Step 4: 5'-Phosphoribosyl-N-formylglycinamide => 2-(Formamido)-N1-(5'-phosphoribosyl)acetamidine. ATP + 5'-Phosphoribosyl-N-formylglycinamide + L-Glutamine + H2O <=> ADP + Orthophosphate + 2-(Formamido)-N1-(5'-phosphoribosyl)acetamidine + L-Glutamate (R04463, EC 6.3.5.3). Catalysed by phosphoribosylformylglycinamidine synthase: purL (VSAL_I0750).
Step 5: 2-(Formamido)-N1-(5'-phosphoribosyl)acetamidine => Aminoimidazole ribotide. ATP + 2-(Formamido)-N1-(5'-phosphoribosyl)acetamidine <=> ADP + Orthophosphate + Aminoimidazole ribotide (R04208, EC 6.3.3.1). Catalysed by phosphoribosylformylglycinamidine cyclo-ligase: purM (VSAL_I2390).
Step 6: Aminoimidazole ribotide => 5-Carboxyamino-1-(5-phospho-D-ribosyl)imidazole. ATP + Aminoimidazole ribotide + HCO3- <=> ADP + Orthophosphate + 5-Carboxyamino-1-(5-phospho-D-ribosyl)imidazole (R07404, EC 6.3.4.18). Catalysed by 5-(carboxyamino)imidazole ribonucleotide synthase: purK (VSAL_I0080).
Step 7: 5-Carboxyamino-1-(5-phospho-D-ribosyl)imidazole <=> 1-(5-Phospho-D-ribosyl)-5-amino-4-imidazolecarboxylate (R07405, EC 5.4.99.18). Catalysed by 5-(carboxyamino)imidazole ribonucleotide mutase: purE (VSAL_I0081).
Step 8: 1-(5-Phospho-D-ribosyl)-5-amino-4-imidazolecarboxylate <=> 1-(5'-Phosphoribosyl)-5-amino-4-(N-succinocarboxamide)-imidazole. ATP + 1-(5-Phospho-D-ribosyl)-5-amino-4-imidazolecarboxylate + L-Aspartate <=> ADP + Orthophosphate + 1-(5'-Phosphoribosyl)-5-amino-4-(N-succinocarboxamide)-imidazole (R04591, EC 6.3.2.6). Catalysed by phosphoribosylaminoimidazole-succinocarboxamide synthase: VSAL_I1698.
Step 9: 1-(5'-Phosphoribosyl)-5-amino-4-(N-succinocarboxamide)-imidazole <=> 1-(5'-Phosphoribosyl)-5-amino-4-imidazolecarboxamide. 1-(5'-Phosphoribosyl)-5-amino-4-(N-succinocarboxamide)-imidazole <=> Fumarate + 1-(5'-Phosphoribosyl)-5-amino-4-imidazolecarboxamide (R04559, EC 4.3.2.2). Catalysed by adenylosuccinate lyase: purB (VSAL_I2195).
Step 10: 1-(5'-Phosphoribosyl)-5-amino-4-imidazolecarboxamide => 1-(5'-Phosphoribosyl)-5-formamido-4-imidazolecarboxamide. 10-Formyltetrahydrofolate + 1-(5'-Phosphoribosyl)-5-amino-4-imidazolecarboxamide <=> Tetrahydrofolate + 1-(5'-Phosphoribosyl)-5-formamido-4-imidazolecarboxamide (R04560, EC 2.1.2.3). Catalysed by phosphoribosylaminoimidazolecarboxamide formyltransferase / IMP cyclohydrolase: purH (VSAL_I2842).
Step 11: 1-(5'-Phosphoribosyl)-5-formamido-4-imidazolecarboxamide <=> IMP. IMP + H2O <=> 1-(5'-Phosphoribosyl)-5-formamido-4-imidazolecarboxamide (R01127, EC 3.5.4.10). Catalysed by phosphoribosylaminoimidazolecarboxamide formyltransferase / IMP cyclohydrolase: purH.

[Reaction sequence 2]
Step 1: IMP => Xanthosine 5'-phosphate. IMP + NAD+ + H2O <=> Xanthosine 5'-phosphate + NADH + H+ (R01130, EC 1.1.1.205). Catalysed by IMP dehydrogenase: guaB (VSAL_I0737).
Step 2: Xanthosine 5'-phosphate => GMP. ATP + Xanthosine 5'-phosphate + Ammonia <=> AMP + Diphosphate + GMP (R01230, EC 6.3.5.2). Catalysed by GMP synthase (glutamine-hydrolysing): guaA (VSAL_I0738), VSAL_I2079. Alternatively: ATP + Xanthosine 5'-phosphate + L-Glutamine + H2O <=> AMP + Diphosphate + GMP + L-Glutamate (R01231, EC 6.3.5.2). Catalysed by GMP synthase (glutamine-hydrolysing): guaA, VSAL_I2079.
Step 3: GMP <=> GDP. ATP + GMP <=> ADP + GDP (R00332, EC 2.7.4.8). Catalysed by guanylate kinase: gmk (VSAL_I0210).
Step 4: GDP <=> GTP. ATP + GDP <=> ADP + GTP (R00330, EC 2.7.4.6). Catalysed by nucleoside-diphosphate kinase: ndk (VSAL_I0725).

[Reaction sequence 3]
Step 1: IMP => N6-(1,2-Dicarboxyethyl)-AMP. GTP + IMP + L-Aspartate <=> GDP + Orthophosphate + N6-(1,2-Dicarboxyethyl)-AMP (R01135, EC 6.3.4.4). Catalysed by adenylosuccinate synthase: VSAL_I1195, purA (VSAL_I2772).
Step 2: N6-(1,2-Dicarboxyethyl)-AMP => AMP. N6-(1,2-Dicarboxyethyl)-AMP <=> Fumarate + AMP (R01083, EC 4.3.2.2). Catalysed by adenylosuccinate lyase: purB.
Step 3: AMP <=> ADP. ATP + AMP <=> 2 ADP (R00127, EC 2.7.4.3). Catalysed by adenylate kinase: adk (VSAL_I0815).
Step 4: ADP <=> ATP. ATP + NDP <=> ADP + Nucleoside triphosphate (R00331, EC 2.7.4.6). Catalysed by nucleoside-diphosphate kinase: ndk.

[Reaction sequence 4]
Step 1: ADP => dADP. dADP + Thioredoxin disulfide + H2O <=> Thioredoxin + ADP (R02017, EC 1.17.4.1). Catalysed by ribonucleoside-diphosphate reductase alpha chain: VSAL_I1270, nrdA (VSAL_I1769); ribonucleoside-diphosphate reductase beta chain: nrdB (VSAL_I1770).
Step 2: dADP <=> dATP. ATP + dADP <=> ADP + dATP (R01137, EC 2.7.4.6). Catalysed by nucleoside-diphosphate kinase: ndk.
Step 3: New starting compound: GDP => dGDP. dGDP + Thioredoxin disulfide + H2O <=> GDP + Thioredoxin (R02019, EC 1.17.4.1). Catalysed by ribonucleoside-diphosphate reductase alpha chain: VSAL_I1270, nrdA; ribonucleoside-diphosphate reductase beta chain: nrdB.
Step 4: dGDP <=> dGTP. ATP + dGDP <=> ADP + dGTP (R01857, EC 2.7.4.6). Catalysed by nucleoside-diphosphate kinase: ndk.
Step 5: New starting compound: CDP => dCDP. dCDP + Thioredoxin disulfide + H2O <=> Thioredoxin + CDP (R02024, EC 1.17.4.1). Catalysed by ribonucleoside-diphosphate reductase alpha chain: VSAL_I1270, nrdA; ribonucleoside-diphosphate reductase beta chain: nrdB.
Step 6: dCDP => dCTP. ATP + dCDP <=> ADP + dCTP (R02326, EC 2.7.4.6). Catalysed by nucleoside-diphosphate kinase: ndk.
Step 7: New starting compound: UDP => dUDP. dUDP + Thioredoxin disulfide + H2O <=> Thioredoxin + UDP (R02018, EC 1.17.4.1). Catalysed by ribonucleoside-diphosphate reductase alpha chain: VSAL_I1270, nrdA; ribonucleoside-diphosphate reductase beta chain: nrdB.
Step 8: dUDP => dUTP. ATP + dUDP <=> ADP + dUTP (R02331, EC 2.7.4.6). Catalysed by nucleoside-diphosphate kinase: ndk.

[Reaction sequence 5 (genes listed for only part of it)]
Step 1: AMP => IMP. Reaction R00181. No gene is listed for this step.
Step 2: IMP => Inosine. IMP + H2O <=> Inosine + Orthophosphate (R01126, EC 3.1.3.5). Catalysed by 5'-nucleotidase: VSAL_II0450; 5'/3'-nucleotidase: surE (VSAL_I2509); 5'-nucleotidase / UDP-sugar diphosphatase: nutA (VSAL_I0800).
Step 3: From the substrate of step 1: AMP => Adenosine. AMP + H2O <=> Adenosine + Orthophosphate (R00183, EC 3.1.3.5). Catalysed by 5'-nucleotidase: VSAL_II0450; 5'/3'-nucleotidase: surE; 5'-nucleotidase / UDP-sugar diphosphatase: nutA.
Step 4: Adenosine => Inosine. Adenosine + H2O <=> Inosine + Ammonia (R01560, EC 3.5.4.4). Catalysed by purine-nucleoside/S-methyl-5'-thioadenosine phosphorylase / adenosine deaminase: VSAL_I0665.
Step 5: Inosine <=> Hypoxanthine. Inosine + Orthophosphate <=> Hypoxanthine + alpha-D-Ribose 1-phosphate (R01863, EC 2.4.2.1). Catalysed by purine-nucleoside phosphorylase: deoD (VSAL_II0457); purine-nucleoside/S-methyl-5'-thioadenosine phosphorylase / adenosine deaminase: VSAL_I0665; purine/pyrimidine-nucleoside phosphorylase: VSAL_II0656.
Step 6: Hypoxanthine => Xanthine. Reaction R01768 or R01769. No gene is listed for this step.
Step 7: Xanthine => Urate. Reaction R02103 or R02107. No gene is listed for this step.

[Reaction sequence 6 (genes listed for only part of it)]
Step 1: GMP => Guanosine. GMP + H2O <=> Guanosine + Orthophosphate (R01227, EC 3.1.3.5). Catalysed by 5'-nucleotidase: VSAL_II0450; 5'/3'-nucleotidase: surE; 5'-nucleotidase / UDP-sugar diphosphatase: nutA.
Step 2: Guanosine <=> Guanine. Guanosine + Orthophosphate <=> Guanine + alpha-D-Ribose 1-phosphate (R02147, EC 2.4.2.1). Catalysed by purine-nucleoside phosphorylase: deoD; purine-nucleoside/S-methyl-5'-thioadenosine phosphorylase / adenosine deaminase: VSAL_I0665; purine/pyrimidine-nucleoside phosphorylase: VSAL_II0656.
Step 3: Guanine => Xanthine. Reaction R01676. No gene is listed for this step.
Step 4: Xanthine => Urate. Reaction R02103 or R02107. No gene is listed for this step.

[Further reactions]
- D-Ribose 5-phosphate => 5-Phospho-alpha-D-ribose 1-diphosphate. ATP + D-Ribose 5-phosphate <=> AMP + 5-Phospho-alpha-D-ribose 1-diphosphate (R01049, EC 2.7.6.1). Catalysed by ribose-phosphate pyrophosphokinase: prs (VSAL_I0786).
- 1-(5'-Phosphoribosyl)-5-amino-4-imidazolecarboxamide <=> 5-Amino-4-imidazolecarboxyamide. 1-(5'-Phosphoribosyl)-5-amino-4-imidazolecarboxamide + Diphosphate <=> 5-Amino-4-imidazolecarboxyamide + 5-Phospho-alpha-D-ribose 1-diphosphate (R04378, EC 2.4.2.7). Catalysed by adenine phosphoribosyltransferase: apt (VSAL_I1084).
- AMP => Adenine. AMP + H2O <=> Adenine + D-Ribose 5-phosphate (R00182, EC 3.2.2.4). Catalysed by pyrimidine/purine-5'-nucleotide nucleosidase: VSAL_I0695.
- Hypoxanthine => IMP. IMP + Diphosphate <=> Hypoxanthine + 5-Phospho-alpha-D-ribose 1-diphosphate (R01132, EC 2.4.2.8). Catalysed by hypoxanthine phosphoribosyltransferase: hpt (VSAL_I2618).
- Adenine <=> Deoxyadenosine. Deoxyadenosine + Orthophosphate <=> Adenine + 2-Deoxy-D-ribose 1-phosphate (R02557, EC 2.4.2.1). Catalysed by purine-nucleoside phosphorylase: deoD.
- dAMP <=> dADP. ATP + dAMP <=> ADP + dADP (R01547, EC 2.7.4.3). Catalysed by adenylate kinase: adk.
- dAMP <=> Deoxyadenosine. dAMP + H2O <=> Deoxyadenosine + Orthophosphate (R02088, EC 3.1.3.5). Catalysed by 5'-nucleotidase: VSAL_II0450; 5'/3'-nucleotidase: surE; 5'-nucleotidase / UDP-sugar diphosphatase: nutA.
- Deoxyinosine <=> Hypoxanthine. Deoxyinosine + Orthophosphate <=> Hypoxanthine + 2-Deoxy-D-ribose 1-phosphate (R02748, EC 2.4.2.1). Catalysed by purine-nucleoside phosphorylase: deoD.
- AMP <=> Adenine. AMP + Diphosphate <=> Adenine + 5-Phospho-alpha-D-ribose 1-diphosphate (R00190, EC 2.4.2.7). Catalysed by adenine phosphoribosyltransferase: apt.
- Inosine <=> IMP. ATP + Inosine <=> ADP + IMP (R01131, EC 2.7.1.73). Catalysed by inosine kinase: gsk (VSAL_I1847), gsk (VSAL_II0500).
- Adenosine <=> Adenine. Adenosine + Orthophosphate <=> Adenine + alpha-D-Ribose 1-phosphate (R01561, EC 2.4.2.1). Catalysed by purine-nucleoside phosphorylase: deoD; purine-nucleoside/S-methyl-5'-thioadenosine phosphorylase / adenosine deaminase: VSAL_I0665; purine/pyrimidine-nucleoside phosphorylase: VSAL_II0656.
- Xanthine => Xanthosine 5'-phosphate. Xanthosine 5'-phosphate + Diphosphate <=> Xanthine + 5-Phospho-alpha-D-ribose 1-diphosphate (R02142, EC 2.4.2.22, 2.4.2.8). Catalysed by hypoxanthine phosphoribosyltransferase: hpt; xanthine phosphoribosyltransferase: gpt (VSAL_I0975).
- Xanthosine 5'-phosphate => Xanthosine. Xanthosine 5'-phosphate + H2O <=> Xanthosine + Orthophosphate (R02719, EC 3.1.3.5). Catalysed by 5'-nucleotidase: VSAL_II0450; 5'/3'-nucleotidase: surE; 5'-nucleotidase / UDP-sugar diphosphatase: nutA.
- Xanthosine <=> Xanthine. Xanthosine + Orthophosphate <=> Xanthine + alpha-D-Ribose 1-phosphate (R02297, EC 2.4.2.1). Catalysed by purine-nucleoside phosphorylase: deoD; purine/pyrimidine-nucleoside phosphorylase: VSAL_II0656.
- P1,P4-Bis(5'-adenosyl)tetraphosphate => ADP. P1,P4-Bis(5'-adenosyl)tetraphosphate + H2O <=> 2 ADP (R00125, EC 3.6.1.41). Catalysed by bis(5'-nucleosyl)-tetraphosphatase (symmetrical): apaH (VSAL_I0367).
- ATP => AMP. ATP + H2O <=> AMP + Diphosphate (R00087, EC 3.6.1.9). Catalysed by nucleoside triphosphate diphosphatase: VSAL_I2516.
- ATP => 3',5'-Cyclic AMP. ATP <=> 3',5'-Cyclic AMP + Diphosphate (R00089, EC 4.6.1.1). Catalysed by adenylate cyclase, class 1: cya (VSAL_I0221); adenylate cyclase, class 2: cyaB (VSAL_I0024).
- 3',5'-Cyclic AMP => AMP. 3',5'-Cyclic AMP + H2O <=> AMP (R00191, EC 3.1.4.17, 3.1.4.53). Catalysed by 3',5'-cyclic-nucleotide phosphodiesterase: VSAL_I1607; 3',5'-cyclic-AMP phosphodiesterase: VSAL_I2672.
- ATP => dATP. ATP + Formate <=> dATP + CO2 + H2O (R11634, EC 1.1.98.6). Catalysed by ribonucleoside-triphosphate reductase (formate): nrdD (VSAL_II0791).
- GMP => IMP. IMP + Ammonia + NADP+ <=> GMP + NADPH + H+ (R01134, EC 1.7.1.7). Catalysed by GMP reductase: guaC (VSAL_II0501).
- GMP <=> Guanosine. ATP + Guanosine <=> ADP + GMP (R01228, EC 2.7.1.73). Catalysed by inosine kinase: gsk.
- Guanine => GMP. GMP + Diphosphate <=> Guanine + 5-Phospho-alpha-D-ribose 1-diphosphate (R01229, EC 2.4.2.22, 2.4.2.8). Catalysed by hypoxanthine phosphoribosyltransferase: hpt; xanthine phosphoribosyltransferase: gpt.
- dGTP => dGMP. dGTP + H2O <=> dGMP + Diphosphate (R01855, EC 3.6.1.-). Catalysed by XTP/dITP diphosphohydrolase: VSAL_I0538.
- dGMP <=> Deoxyguanosine. dGMP + H2O <=> Deoxyguanosine + Orthophosphate (R01968, EC 3.1.3.5). Catalysed by 5'-nucleotidase: VSAL_II0450; 5'/3'-nucleotidase: surE; 5'-nucleotidase / UDP-sugar diphosphatase: nutA.
- dGMP <=> dGDP. ATP + dGMP <=> ADP + dGDP (R02090, EC 2.7.4.8). Catalysed by guanylate kinase: gmk.
- N6-Succino-2-amino-2'-deoxyadenylate => dZMP. N6-Succino-2-amino-2'-deoxyadenylate <=> dZMP + Fumarate (R12851, EC 4.3.2.2). Catalysed by adenylosuccinate lyase: purB.
- dZMP => dZDP. dZMP + ATP <=> dZDP + ADP (R12852, EC 2.7.4.8). Catalysed by guanylate kinase: gmk.
- dZDP => dZTP. dZDP + ATP <=> dZTP + ADP (R12853, EC 2.7.4.6). Catalysed by nucleoside-diphosphate kinase: ndk.
- Deoxyguanosine <=> Guanine. Deoxyguanosine + Orthophosphate <=> Guanine + 2-Deoxy-D-ribose 1-phosphate (R01969, EC 2.4.2.1). Catalysed by purine-nucleoside phosphorylase: deoD.
- dGTP => Deoxyguanosine. dGTP + H2O <=> Deoxyguanosine + Triphosphate (R01856, EC 3.1.5.1). Catalysed by dGTPase: VSAL_I1091.
- GTP => GMP. GTP + H2O <=> GMP + Diphosphate (R00426, EC 3.6.1.9). Catalysed by nucleoside triphosphate diphosphatase: VSAL_I2516.
- GTP => Guanosine 3'-diphosphate 5'-triphosphate. ATP + GTP <=> AMP + Guanosine 3'-diphosphate 5'-triphosphate (R00429, EC 2.7.6.5). Catalysed by GTP pyrophosphokinase: relA (VSAL_I2518); GTP diphosphokinase / guanosine-3',5'-bis(diphosphate) 3'-diphosphatase: spoT (VSAL_I0212).
- Guanosine 3',5'-bis(diphosphate) <=> GDP. Guanosine 3',5'-bis(diphosphate) + H2O <=> GDP + Diphosphate (R00336, EC 3.1.7.2). Catalysed by GTP diphosphokinase / guanosine-3',5'-bis(diphosphate) 3'-diphosphatase: spoT.
- GTP => 3',5'-Cyclic GMP. GTP <=> 3',5'-Cyclic GMP + Diphosphate (R00434, EC 4.6.1.1). Catalysed by adenylate cyclase, class 1: cya; adenylate cyclase, class 2: cyaB.
- 3',5'-Cyclic GMP => GMP. 3',5'-Cyclic GMP + H2O <=> GMP (R01234, EC 3.1.4.17). Catalysed by 3',5'-cyclic-nucleotide phosphodiesterase: VSAL_I1607.
- GTP => dGTP. GTP + Formate <=> dGTP + CO2 + H2O (R11633, EC 1.1.98.6). Catalysed by ribonucleoside-triphosphate reductase (formate): nrdD.
- ITP => IDP. ITP + H2O <=> IDP + Orthophosphate (R00719, EC 3.6.1.73). Catalysed by inosine/xanthosine triphosphatase: VSAL_I0660.
- IDP <=> ITP. ATP + IDP <=> ADP + ITP (R00722, EC 2.7.4.6). Catalysed by nucleoside-diphosphate kinase: ndk.
- ITP => IMP. ITP + H2O <=> IMP + Diphosphate (R00720, EC 3.6.1.66). Catalysed by XTP/dITP diphosphohydrolase: VSAL_I0538; nucleoside triphosphate diphosphatase: VSAL_I2516.
- ADP-ribose => D-Ribose 5-phosphate. ADP-ribose + H2O <=> AMP + D-Ribose 5-phosphate (R01054, EC 3.6.1.13, 3.6.1.-). Catalysed by ADP-ribose diphosphatase: nudF (VSAL_I2674); ADP compounds hydrolase: nudE (VSAL_I2913).
- alpha-D-Ribose 1-phosphate <=> D-Ribose 5-phosphate (R01057, EC 5.4.2.2, 5.4.2.7). Catalysed by phosphoglucomutase: pgm (VSAL_I0839); phosphopentomutase: deoB (VSAL_I0621).
- XTP => Xanthosine 5'-phosphate. XTP + H2O <=> Xanthosine 5'-phosphate + Diphosphate (R02720, EC 3.6.1.66). Catalysed by XTP/dITP diphosphohydrolase: VSAL_I0538.
- dIDP <=> dITP. ATP + dIDP <=> ADP + dITP (R03530, EC 2.7.4.6). Catalysed by nucleoside-diphosphate kinase: ndk.
- dITP => 2'-Deoxyinosine 5'-phosphate. dITP + H2O <=> 2'-Deoxyinosine 5'-phosphate + Diphosphate (R03531, EC 3.6.1.66). Catalysed by XTP/dITP diphosphohydrolase: VSAL_I0538.
- 2',3'-Cyclic AMP => 3'-AMP. 2',3'-Cyclic AMP + H2O <=> 3'-AMP (R03537, EC 3.1.4.16). Catalysed by 2',3'-cyclic-nucleotide 2'-phosphodiesterase / 3'-nucleotidase: cpdB (VSAL_I0419).
- 3'-AMP => Adenosine. 3'-AMP + H2O <=> Adenosine + Orthophosphate (R01562, EC 3.1.3.6). Catalysed by 2',3'-cyclic-nucleotide 2'-phosphodiesterase / 3'-nucleotidase: cpdB; 5'/3'-nucleotidase: surE.
- 2',3'-Cyclic GMP => Guanosine 3'-phosphate. 2',3'-Cyclic GMP + H2O <=> Guanosine 3'-phosphate (R05135, EC 3.1.4.16). Catalysed by 2',3'-cyclic-nucleotide 2'-phosphodiesterase / 3'-nucleotidase: cpdB.
- Guanosine 3'-phosphate => Guanosine. Guanosine 3'-phosphate + H2O <=> Guanosine + Orthophosphate (R02148, EC 3.1.3.6). Catalysed by 2',3'-cyclic-nucleotide 2'-phosphodiesterase / 3'-nucleotidase: cpdB; 5'/3'-nucleotidase: surE.
- Sulfate => Adenylyl sulfate. ATP + Sulfate <=> Diphosphate + Adenylyl sulfate (R00529, EC 2.7.7.4). Catalysed by sulfate adenylyltransferase subunit 1: cysN (VSAL_I0421); sulfate adenylyltransferase subunit 2: cysD (VSAL_I0420).
- Adenylyl sulfate => 3'-Phosphoadenylyl sulfate. ATP + Adenylyl sulfate <=> ADP + 3'-Phosphoadenylyl sulfate (R00509, EC 2.7.1.25). Catalysed by adenylylsulfate kinase: cysC (VSAL_I0423).

This pathway is Purine metabolism - Aliivibrio salmonicida.
KEGG pathway vsa00230
Class: Metabolism > Nucleotide metabolism

[Modules complete in this genome]
- De novo purine biosynthesis, PRPP + glutamine => IMP (M00048)
- Adenine ribonucleotide biosynthesis, IMP => ADP,ATP (M00049)
- Guanine ribonucleotide biosynthesis, IMP => GDP,GTP (M00050)
- Deoxyribonucleotide biosynthesis, ADP/GDP/CDP/UDP => dATP/dGTP/dCTP/dUTP (M00053)
- PRPP biosynthesis, ribose-5P => PRPP (M00005)
